Thiamine diphosphate biosynthesis in Neonectria ditissima

Class: Cofactor biosynthesis. Proteins placed by automatic annotation (unreviewed entries).

Sub-pathway: 4-methyl-5-(2-phosphoethyl)-thiazole from 5-(2-hydroxyethyl)-4-methylthiazole
Step 1 of 1: hydroxyethylthiazole kinase (EC 2.7.1.50). Genes: AK830_g5051 (A0A0P7BM34)
  5-(2-hydroxyethyl)-4-methylthiazole + ATP = 4-methyl-5-(2-phosphooxyethyl)-thiazole + ADP + H(+) [RHEA:24212]

Sub-pathway: thiamine diphosphate from thiamine
Step 1 of 1: thiamine diphosphokinase (EC 2.7.6.2). Genes: AK830_g8518 (A0A0N8H656)
  thiamine + ATP = thiamine diphosphate + AMP + H(+) [RHEA:11576]

Not placed at a step:
Member. Genes: AK830_g975 (A0A0P7BNT7)
  N(6)-(pyridoxal phosphate)-L-lysyl-[4-amino-5-hydroxymethyl-2-methylpyrimidine phosphate synthase] + L-histidyl-[4-amino-5-hydroxymethyl-2-methylpyrimidine phosphate synthase] + 2 Fe(3+) + 4 H2O = L-lysyl-[4-amino-5-hydroxymethyl-2-methylpyrimidine phosphate synthase] + (2S)-2-amino-5-hydroxy-4-oxopentanoyl-[4-amino-5-hydroxymethyl-2-methylpyrimidine phosphate synthase] + 4-amino-2-methyl-5-(phosphooxymethyl)pyrimidine + 3-oxopropanoate + 2 Fe(2+) + 2 H(+) [RHEA:65756]
